Organism: Homo sapiens

Predicted complexes listed under this subunit:
1. LARGE1, [this subunit] [hu.MAP3]
2. [this subunit], ECE1, REXO2 [hu.MAP2]
3. LARGE1, [this subunit], MANEAL [hu.MAP3]
4. [this subunit], ME2, ECE1, REXO2 [hu.MAP2]
5. IGSF3, LARGE1, [this subunit], MANEAL [hu.MAP3]
6. GLA, [this subunit], GGT1, ECE1, REXO2 [hu.MAP2]

Subunit: GAA